Organism: Chondromyces crocatus Cm c5, genome GCF_001189295.1 (Myxococcota); 23 of 26 orthologous groups of one pathway present.

- AlaS, Alanyl-tRNA synthetase (COG0013; EC 6.1.1.7): CMC5_RS15755 (WP_281180867.1, 922 aa)
- AsnS, Aspartyl/asparaginyl-tRNA synthetase (COG0017; EC 6.1.1.22): CMC5_RS36330 (WP_050434702.1, 448 aa)
- ArgS, Arginyl-tRNA synthetase (COG0018; EC 6.1.1.19): CMC5_RS15240 (WP_050431116.1, 583 aa), CMC5_RS24225 (WP_050432650.1, 616 aa)
- AspS, Aspartyl-tRNA synthetase (COG0173; EC 6.1.1.12): CMC5_RS02970 (WP_050428991.1, 642 aa)
- CysS, Cysteinyl-tRNA synthetase (COG0215; EC 6.1.1.16): CMC5_RS10925 (WP_245678397.1, 519 aa), CMC5_RS30060 (WP_050433619.1, 515 aa)
- GatA, Asp-tRNAAsn/Glu-tRNAGln amidotransferase A subunit or related amidase (COG0154; EC 6.3.5.7): CMC5_RS18520 (WP_050431675.1, 478 aa), CMC5_RS24500 (WP_245677724.1, 494 aa), CMC5_RS25715 (WP_050436135.1, 509 aa), CMC5_RS28265 (WP_050433313.1, 555 aa), CMC5_RS31600 (WP_050433883.1, 522 aa)
- GatB, Asp-tRNAAsn/Glu-tRNAGln amidotransferase B subunit (COG0064): CMC5_RS21050 (WP_050432098.1, 799 aa), CMC5_RS39665 (WP_050436396.1, 481 aa)
- GatC, Asp-tRNAAsn/Glu-tRNAGln amidotransferase C subunit (COG0721): CMC5_RS25710 (WP_050432891.1, 108 aa)
- GlyS, Glycyl-tRNA synthetase beta subunit (COG0751; EC 6.1.1.14): CMC5_RS01640 (WP_050428769.1, 699 aa)
- GlyQ, Glycyl-tRNA synthetase alpha subunit (COG0752; EC 6.1.1.14): CMC5_RS06510 (WP_050429597.1, 315 aa)
- HisS, Histidyl-tRNA synthetase (COG0124; EC 6.1.1.21): CMC5_RS18635 (WP_050431694.1, 430 aa)
- IleS, Isoleucyl-tRNA synthetase (COG0060; EC 6.1.1.5): CMC5_RS21950 (WP_050432250.1, 1266 aa)
- LeuS, Leucyl-tRNA synthetase (COG0495; EC 6.1.1.4): CMC5_RS05905 (WP_082362270.1, 854 aa)
- LysU, Lysyl-tRNA synthetase (class II) (COG1190; EC 6.1.1.6): CMC5_RS09080 (WP_050430025.1, 538 aa), CMC5_RS17890 (WP_169796574.1, 387 aa), CMC5_RS32170 (WP_050433984.1, 551 aa)
- MetG, Methionyl-tRNA synthetase (COG0143; EC 6.1.1.10): CMC5_RS08110 (WP_218920241.1, 686 aa)
- PheS, Phenylalanyl-tRNA synthetase alpha subunit (COG0016; EC 6.1.1.20): CMC5_RS36755 (WP_218920150.1, 349 aa)
- PheT, Phenylalanyl-tRNA synthetase beta subunit (COG0072; EC 6.1.1.20): CMC5_RS30240 (WP_050433652.1, 829 aa)
- ProS, Prolyl-tRNA synthetase (COG0442; EC 6.1.1.15): CMC5_RS24660 (WP_050432730.1, 522 aa), CMC5_RS28640 (WP_050433377.1, 579 aa)
- SerS, Seryl-tRNA synthetase (COG0172; EC 6.1.1.11): CMC5_RS02595 (WP_050428927.1, 433 aa), CMC5_RS46720 (WP_179955498.1, 1161 aa)
- TrpS, Tryptophanyl-tRNA synthetase (COG0180; EC 6.1.1.2): CMC5_RS17135 (WP_245678477.1, 346 aa)
- TyrS, Tyrosyl-tRNA synthetase (COG0162; EC 6.1.1.1): CMC5_RS07180 (WP_050429709.1, 409 aa)
- ThrS, Threonyl-tRNA synthetase (COG0441; EC 6.1.1.3): CMC5_RS18810 (WP_050431723.1, 405 aa), CMC5_RS29090 (WP_245677810.1, 652 aa)
- ValS, Valyl-tRNA synthetase (COG0525; EC 6.1.1.9): CMC5_RS00065 (WP_050428497.1, 929 aa)
Not found in this genome: GRS1 (COG0423), LysS (COG1384), SepRS (COG2024)

Pathway or system: Aminoacyl-tRNA synthetases.
